Phosphatidylglycerol biosynthesis in Cettia cetti

Class: Phospholipid metabolism. Proteins placed by automatic annotation (unreviewed entries).

Sub-pathway: phosphatidylglycerol from CDP-diacylglycerol
Step 1 of 2: CDP-diacylglycerol--glycerol-3-phosphate 1-phosphatidyltransferase (EC 2.7.8.5). Genes: Pgs1 (CETCET_R04375, A0A7L3QIT5)
  a CDP-1,2-diacyl-sn-glycerol + sn-glycerol 3-phosphate = a 1,2-diacyl-sn-glycero-3-phospho-(1'-sn-glycero-3'-phosphate) + CMP + H(+) [RHEA:12593]
